# Nicotinate and nicotinamide metabolism - Anolis carolinensis (green anole)
KEGG pathway acs00760
Organism: Anolis carolinensis (green anole) (Eukaryotes > Animals > Reptiles > Squamata)
The steps and any description are KEGG's general ones. This genome's genes are matched to them by orthology.
Class: Metabolism > Metabolism of cofactors and vitamins

NAD biosynthesis, aspartate => quinolinate => NAD (module M00115, partly present)
Step 1: L-Aspartate => Iminoaspartate. L-Aspartate + NAD+ <=> Iminoaspartate + NADH + H+ (R07410, EC 1.4.1.21). Catalysed by aspartate dehydrogenase: aspdh (100563350). Alternatively: L-Aspartate + NADP+ <=> Iminoaspartate + NADPH + H+ (R07407, EC 1.4.1.21). Catalysed by aspartate dehydrogenase: aspdh.
Step 2: Iminoaspartate => Quinolinate. Reaction R04292. No gene is listed for this step.
Step 3: Quinolinate => Nicotinate D-ribonucleotide. Nicotinate D-ribonucleotide + Diphosphate + CO2 <=> Quinolinate + 5-Phospho-alpha-D-ribose 1-diphosphate (R03348, EC 2.4.2.19). Catalysed by nicotinate-nucleotide pyrophosphorylase (carboxylating): qprt (100558968).
Step 4: Nicotinate D-ribonucleotide <=> Deamino-NAD+. ATP + Nicotinate D-ribonucleotide <=> Diphosphate + Deamino-NAD+ (R03005, EC 2.7.7.1, 2.7.7.18). Catalysed by nicotinamide mononucleotide adenylyltransferase: nmnat2 (100558948), nmnat3 (103277529).
Step 5: Deamino-NAD+ => NAD+. ATP + Deamino-NAD+ + L-Glutamine + H2O <=> AMP + Diphosphate + NAD+ + L-Glutamate (R00257, EC 6.3.5.1). Catalysed by NAD+ synthase (glutamine-hydrolysing): nadsyn1 (100565614).

Further reactions
Nicotinate D-ribonucleotide <=> Nicotinate. Nicotinate D-ribonucleotide + Diphosphate + ADP + Orthophosphate <=> Nicotinate + 5-Phospho-alpha-D-ribose 1-diphosphate + ATP + H2O + H+ (R01724, EC 6.3.4.21). Catalysed by nicotinate phosphoribosyltransferase: naprt (100566829).
Nicotinate D-ribonucleotide => Nicotinate D-ribonucleoside. Nicotinate D-ribonucleotide + H2O <=> Nicotinate D-ribonucleoside + Orthophosphate (R03346, EC 3.1.3.5). Catalysed by 5'-nucleotidase: nt5c1a (100556342), nt5c1b (100557663), nt5c (100558071), nt5c2 (100559322), 100562128, nt5m (100568141); 5'-nucleotidase: nt5e (100560818).
Nicotinate D-ribonucleoside <=> Nicotinate. Nicotinate D-ribonucleoside + Orthophosphate <=> Nicotinate + alpha-D-Ribose 1-phosphate + H+ (R02295, EC 2.4.2.1). Catalysed by purine-nucleoside phosphorylase: 100563682, pnp (100567275).
Nicotinate D-ribonucleoside => Nicotinate D-ribonucleotide. Nicotinate D-ribonucleotide + ADP <=> Nicotinate D-ribonucleoside + ATP (R03347, EC 2.7.1.173). Catalysed by nicotinamide/nicotinate riboside kinase: nmrk2 (100558237), nmrk1 (100561617).
Deamino-NAD+ => Nicotinate D-ribonucleotide. Deamino-NAD+ + H2O <=> AMP + Nicotinate D-ribonucleotide (R03004, EC 3.6.1.22, 3.6.1.9). Catalysed by ectonucleotide pyrophosphatase/phosphodiesterase family member 1/3: enpp3 (100562470), enpp1 (100562666); NAD+ diphosphatase: nudt12 (100553384), nudt13 (100567579).
NAD+ => Nicotinamide. NAD+ + H2O <=> Nicotinamide + ADP-ribose (R00102, EC 3.2.2.6). Catalysed by ADP-ribosyl cyclase 1: cd38 (100566030); NAD(+) hydrolase SARM1: sarm1 (100565136).
Nicotinamide => 1-Methylnicotinamide. S-Adenosyl-L-methionine + Nicotinamide + H+ <=> S-Adenosyl-L-homocysteine + 1-Methylnicotinamide (R01269, EC 2.1.1.1). Catalysed by nicotinamide N-methyltransferase: 100551703, 100552889, 100553089, 100553278, 100553476, 100553997, 100566590.
1-Methylnicotinamide => N1-Methyl-4-pyridone-5-carboxamide. 1-Methylnicotinamide + Oxygen + H2O <=> N1-Methyl-4-pyridone-5-carboxamide + Hydrogen peroxide + H+ (R04085, EC 1.2.3.1). Catalysed by aldehyde oxidase: 100565091, 100565481, 100565681, 100565879.
1-Methylnicotinamide => N1-Methyl-2-pyridone-5-carboxamide. 1-Methylnicotinamide + Oxygen + H2O <=> N1-Methyl-2-pyridone-5-carboxamide + Hydrogen peroxide + H+ (R08408, EC 1.2.3.1). Catalysed by aldehyde oxidase: 100565091, 100565481, 100565681, 100565879.
NAD+ => Nicotinamide D-ribonucleotide. NAD+ + H2O <=> AMP + Nicotinamide D-ribonucleotide (R00103, EC 3.6.1.22, 3.6.1.9). Catalysed by ectonucleotide pyrophosphatase/phosphodiesterase family member 1/3: enpp3, enpp1; NAD+ diphosphatase: nudt12, nudt13.
Nicotinamide D-ribonucleotide <=> NAD+. ATP + Nicotinamide D-ribonucleotide <=> Diphosphate + NAD+ (R00137, EC 2.7.7.1, 2.7.7.18). Catalysed by nicotinamide mononucleotide adenylyltransferase: nmnat2, nmnat3.
NAD+ => NADP+. ATP + NAD+ <=> ADP + NADP+ (R00104, EC 2.7.1.23). Catalysed by NAD+ kinase: nadk (100562986), nadk2 (100564011).
NADP+ => Nicotinamide. NADP+ + Nicotinate <=> Nicotinamide + Nicotinic acid adenine dinucleotide phosphate (R00119, EC 2.4.99.20). Catalysed by ADP-ribosyl cyclase 1: cd38.
NAD+ => Nicotinamide. NAD+ + Histone N6-acetyl-L-lysine + H2O <=> Nicotinamide + Histone-L-lysine + O-Acetyl-ADP-ribose + H+ (R10633, EC 2.3.1.286). Catalysed by NAD-dependent protein deacetylase sirtuin 1: sirt1 (100564010); NAD-dependent protein deacetylase sirtuin 2: sirt2 (100559366); NAD-dependent protein deacetylase sirtuin 3: sirt3 (100555836); NAD-dependent protein deacetylase/lipoamidase sirtuin 4: sirt4 (100555746); NAD-dependent protein deacetylase sirtuin 5: sirt5 (100562942); NAD-dependent protein deacetylase sirtuin 6: sirt6 (103283007); NAD-dependent protein deacetylase sirtuin 7: sirt7 (100552312).
NAD+ => Nicotinamide. NAD+ + Protein N6-acetyl-L-lysine + H2O <=> Nicotinamide + Protein lysine + O-Acetyl-ADP-ribose + H+ (R10634, EC 2.3.1.286). Catalysed by NAD-dependent protein deacetylase sirtuin 1: sirt1; NAD-dependent protein deacetylase sirtuin 2: sirt2; NAD-dependent protein deacetylase sirtuin 3: sirt3; NAD-dependent protein deacetylase/lipoamidase sirtuin 4: sirt4; NAD-dependent protein deacetylase sirtuin 5: sirt5; NAD-dependent protein deacetylase sirtuin 6: sirt6; NAD-dependent protein deacetylase sirtuin 7: sirt7.
NAD+ <=> NADP+. NADPH + NAD+ + H+ <=> NADP+ + NADH + H+ (R13176, EC 7.1.1.1). Catalysed by proton-translocating NAD(P)+ transhydrogenase: 100559952, nnt (100565486).
Nicotinamide D-ribonucleotide <=> Nicotinamide. Nicotinamide D-ribonucleotide + Diphosphate <=> Nicotinamide + 5-Phospho-alpha-D-ribose 1-diphosphate (R01271, EC 2.4.2.12). Catalysed by nicotinamide phosphoribosyltransferase: nampt (100561247).
Nicotinamide D-ribonucleotide => Nicotinamide-beta-riboside. Nicotinamide D-ribonucleotide + H2O <=> Nicotinamide-beta-riboside + Orthophosphate (R02323, EC 3.1.3.5). Catalysed by 5'-nucleotidase: nt5c1a, nt5c1b, nt5c, nt5c2, 100562128, nt5m; 5'-nucleotidase: nt5e.
Nicotinamide-beta-riboside <=> Nicotinamide. Nicotinamide-beta-riboside + Orthophosphate <=> Nicotinamide + alpha-D-Ribose 1-phosphate (R02294, EC 2.4.2.1). Catalysed by purine-nucleoside phosphorylase: 100563682, pnp.
Nicotinamide-beta-riboside => Nicotinamide D-ribonucleotide. ATP + Nicotinamide-beta-riboside <=> ADP + Nicotinamide D-ribonucleotide (R02324, EC 2.7.1.22). Catalysed by nicotinamide/nicotinate riboside kinase: nmrk2, nmrk1.

Compounds on the reference map, across all species
NAD+; NADP+; Pyruvate; Succinate; L-Aspartate; Glycerone phosphate; Fumarate; Nicotinamide; Propanoate; Succinate semialdehyde; Nicotinate; 4-Aminobutanoate; Nicotinamide D-ribonucleotide; Nicotine; Deamino-NAD+; 2,3-Dimethylmaleate; 6-Hydroxynicotinate; (S)-6-Hydroxynicotine; 2,5-Dihydroxypyridine; Nicotinate D-ribonucleotide; 6-Hydroxypseudooxynicotine; Maleic acid; Maleamate; Methylitaconate; 1-Methylnicotinamide; 2-Methyleneglutarate; (R)-6-Hydroxynicotine; 2,6-Dihydroxypyridine; Nicotinamide-beta-riboside; 2,3,6-Trihydroxypyridine; (2R,3S)-2,3-Dimethylmalate; Quinolinate; 6-Oxo-1,4,5,6-tetrahydronicotinate; Nicotinurate; Iminoaspartate; Nicotinate D-ribonucleoside; N1-Methyl-2-pyridone-5-carboxamide; N1-Methyl-4-pyridone-5-carboxamide; 1-Methylpyrrolinium; 2,6-Dihydroxynicotinate; 2,6-Dihydroxypseudooxynicotine; 4-Methylaminobutyrate; 2,6-Dihydroxy-N-methylmyosmine; Blue pigment; 2-Formylglutarate; (R)-Nicotine; (S)-2-(Hydroxymethyl)glutarate; N-Formylmaleamic acid; 4-Oxo-1-(3-pyridyl)-1-butanone; 3-Succinoylpyridine; 6-Hydroxy-3-succinoylpyridine; Pseudooxynicotine; 3,3'-Bipyridine-2,2',5,5',6,6'-hexol; 5-(N-Methyl-4,5-dihydro-1H-pyrrol-2-yl)pyridin-2-ol; N-Methylmyosmine

Modules complete in this genome
NAD biosynthesis, tryptophan => quinolinate => NAD (M00912)

Related pathways
Citrate cycle (TCA cycle); Alanine, aspartate and glutamate metabolism; Tryptophan metabolism; Pyruvate metabolism
